Organism: Solanum tuberosum
Source: MapMan bin assignment (Mercator4 v7, UniTato)

Genes assigned to this bin (1):
- Soltu.DM.02G023560

MapMan bin: DNA damage response > DNA damage sensing and signalling > ATR pathway > 9-1-1 DNA damage sensor complex > regulatory protein *(RAD17)
Identifier: 13.1.2.1.4
Parent bin: DNA damage response > DNA damage sensing and signalling > ATR pathway > 9-1-1 DNA damage sensor complex
